MapMan bin: Enzyme classification > EC_3 hydrolases > EC_3.6 hydrolase acting on acid anhydride
Species: Olea europaea
Database: MapMan bin assignment (PLAZA 5.0)
Identifier: 50.3.6
Parent bin: Enzyme classification > EC_3 hydrolases

Genes assigned to this bin (32):
- Oeu000405.1
- Oeu000722.1
- Oeu005342.1
- Oeu006715.2
- Oeu011093.3
- Oeu014727.2
- Oeu014855.1
- Oeu020453.2
- Oeu023033.1
- Oeu023441.1
- Oeu023904.1
- Oeu023922.2
- Oeu029791.1
- Oeu033867.2
- Oeu034294.1
- Oeu034906.1
- Oeu036498.1
- Oeu036608.1
- Oeu036764.1
- Oeu040108.1
- Oeu042448.2
- Oeu043176.1
- Oeu044591.1
- Oeu045060.1
- Oeu047267.1
- Oeu053352.1
- Oeu055238.1
- Oeu055240.1
- Oeu056299.2
- Oeu058056.1
- Oeu064654.1
- Oeu064663.1
